Entner-Doudoroff pathway in Paracoccus seriniphilus

Class: Carbohydrate metabolism. Proteins placed by automatic annotation (unreviewed entries).

Member: phosphogluconate dehydratase (EC 4.2.1.12). Genes: edd (SAMN05444959_10880, A0A239PX04)
  6-phospho-D-gluconate = 2-dehydro-3-deoxy-6-phospho-D-gluconate + H2O [RHEA:17277]
